Organism: Chenopodium quinoa
Source: MapMan bin assignment (PLAZA 5.0)

Component (2):
LOC110702716, AUR62040504

Component MCM9 (2):
- AUR62010162
- LOC110681741 (probable DNA helicase MCM9)

MapMan bin: Cell cycle organisation > DNA replication > initiation > MCM8-9 auxiliary complex
Identifier: 13.2.2.2
Parent bin: Cell cycle organisation > DNA replication > initiation
Child terms with annotated genes: Cell cycle organisation > DNA replication > initiation > MCM8-9 auxiliary complex > component MCM8 (2); Cell cycle organisation > DNA replication > initiation > MCM8-9 auxiliary complex > component MCM9 (2)
